# Tyrosine metabolism - Staphylococcus schweitzeri
KEGG pathway ssh00350
Organism: Staphylococcus schweitzeri (Prokaryotes > Bacteria > Bacilli > Staphylococcus)
Projected from a reference pathway through KEGG orthologs, so not all of it need apply to this organism.
Class: Metabolism > Amino acid metabolism

Reactions:
* L-Tyrosine <=> 3-(4-Hydroxyphenyl)pyruvate. L-Tyrosine + 2-Oxoglutarate <=> 3-(4-Hydroxyphenyl)pyruvate + L-Glutamate (R00734, EC 2.6.1.9). Catalysed by histidinol-phosphate aminotransferase: hisC_1 (NCTC13712_00689), hisC_2 (NCTC13712_02633).
* 3,4-Dihydroxyphenylethyleneglycol <=> 3,4-Dihydroxymandelaldehyde. 3,4-Dihydroxyphenylethyleneglycol + NAD+ <=> 3,4-Dihydroxymandelaldehyde + NADH + H+ (R04880, EC 1.1.1.1). Catalysed by acetaldehyde dehydrogenase / alcohol dehydrogenase: adhE (NCTC13712_00102); alcohol dehydrogenase, propanol-preferring: adh (NCTC13712_00567).

Compounds on the reference map, across all species:
Pyruvate; Succinate; L-Tyrosine; Fumarate; Phenol; Acetoacetate; Succinate semialdehyde; 3,4-Dihydroxy-L-phenylalanine; Tyramine; Hydroquinone; Homogentisate; L-Noradrenaline; 2,5-Dihydroxybenzoate; 4-Hydroxyphenylacetate; L-Adrenaline; 4-Coumarate; Dopaquinone; 4-Maleylacetoacetate; 3,5-Diiodo-L-tyrosine; 4-Fumarylacetoacetate; 3,4-Dihydroxyphenylacetate; 3-(4-Hydroxyphenyl)pyruvate; Maleic acid; L-Dopachrome; Thyroxine; Rosmarinate; Maleylpyruvate; N-Methyltyramine; Triiodothyronine; 3-Fumarylpyruvate; 3-Iodo-L-tyrosine; 2-Oxohept-3-enedioate; 4-Chlorophenylacetate; Dopamine; 4-Hydroxyphenylacetaldehyde; (R)-3-(4-Hydroxyphenyl)lactate; 3,4-Dihydroxyphenylacetaldehyde; 3-(3,4-Dihydroxyphenyl)pyruvate; 5-Carboxy-2-oxohept-3-enedioate; 5,6-Dihydroxyindole-2-carboxylate; 5-Carboxymethyl-2-hydroxymuconate; 3-Amino-3-(4-hydroxyphenyl)propanoate; 2-Hydroxy-5-carboxymethylmuconate semialdehyde; 4-(L-Alanin-3-yl)-2-hydroxy-cis,cis-muconate 6-semialdehyde; 5-(L-Alanin-3-yl)-2-hydroxy-cis,cis-muconate 6-semialdehyde; 4-Hydroxyphenylacetyl-CoA; 2-Hydroxy-3-(4-hydroxyphenyl)propenoate; 3,4-Dihydroxyphenylethyleneglycol; 3,4-Dihydroxymandelaldehyde; 5,6-Dihydroxyindole; Indole-5,6-quinone; 3,4-Dihydroxymandelate; 3-Methoxy-4-hydroxyphenylacetaldehyde; Homovanillate; 3-Methoxy-4-hydroxyphenylglycolaldehyde; 3-Methoxy-4-hydroxymandelate; Gentisate aldehyde; 3-Methoxytyramine; L-Metanephrine; L-Normetanephrine; 3-Hydroxyphenylacetate; 3-Methoxy-4-hydroxyphenylethyleneglycol; 4-Hydroxyphenylacetylglutamic acid; p-Hydroxyphenylacetylglycine; 2-Hydroxyhepta-2,4-dienedioate; 2-Carboxy-2,3-dihydro-5,6-dihydroxyindole; 4-Hydroxyphenylethanol; Salidroside; Stizolobate; Stizolobinate; Hordenine; 2,4-Dihydroxyhept-2-enedioate; 3,4-Dihydroxyphenylpropanoate; Cysteinyldopa; Phaeomelanin; Eumelanin; 5,6-Indolequinone-2-carboxylic acid; (R)-3-(3,4-Dihydroxyphenyl)lactate; Atromentin

Related pathways:
* Citrate cycle (TCA cycle); Phenylalanine metabolism; Phenylalanine, tyrosine and tryptophan biosynthesis; Pyruvate metabolism; Butanoate metabolism
